7,8-dihydroneopterin triphosphate biosynthesis in Wallemia ichthyophaga EXF-994

Class: Cofactor biosynthesis. Proteins placed by automatic annotation (unreviewed entries).

Other members. Genes: J056_000202 (R9ARQ0)
